Protoheme biosynthesis in Aquisalibacillus elongatus

Class: Porphyrin-containing compound metabolism. Proteins placed by automatic annotation (unreviewed entries).

Member: coproporphyrinogen III oxidase (coproporphyrin-forming) (EC 1.3.3.15). Genes: EDC24_2029 (A0A3N5B4K2)
  coproporphyrinogen III + 3 O2 = coproporphyrin III + 3 H2O2 [RHEA:43436]
Member: coproporphyrin ferrochelatase (EC 4.99.1.9). Genes: cpfC (EDC24_2028, A0A3N5BQJ6)
  Fe-coproporphyrin III + 2 H(+) = coproporphyrin III + Fe(2+) [RHEA:49572]
